LPS lipid A biosynthesis in Arthrobacter mobilis

Class: Bacterial outer membrane biogenesis. Proteins placed by automatic annotation (unreviewed entries).

Member: UDP-N-acetylglucosamine diphosphorylase (EC 2.7.7.23); glucosamine-1-phosphate N-acetyltransferase (EC 2.3.1.157). Genes: glmU (HGG74_01935, A0A7X6K515)
  N-acetyl-alpha-D-glucosamine 1-phosphate + UTP + H(+) = UDP-N-acetyl-alpha-D-glucosamine + diphosphate [RHEA:13509]
  alpha-D-glucosamine 1-phosphate + acetyl-CoA = N-acetyl-alpha-D-glucosamine 1-phosphate + CoA + H(+) [RHEA:13725]
